EMBL GEMs Paracoccus alkenifer DSM 11593: Glycerophospholipid metabolism
Organism: Paracoccus alkenifer DSM 11593
115 reactions and 11 genes.
The model file names no subsystems; reactions are grouped by the subsystem or pathway that their identifiers have in BiGG, VMH, KEGG or MetaCyc, so a group may be only a fragment of its pathway.

1. 2-acyl-glycerophospho-ethanolamine acyltransferase (n-C14:1) (2AGPEAT141)
   2-Acyl-sn-glycero-3-phosphoethanolamine (n-C14:1) + ATP + Tetradecenoate (n-C14:1) => AMP + Phosphatidylethanolamine (ditetradec-7-enoyl, n-C14:1) + Diphosphate  (cytosol)

2. Acyl-(acyl carrier protein):phosphate acyltransferase (C12:0) (ACPPAT120)
   Dodecanoyl-ACP (n-C12:0ACP) + H+ + Phosphate => Acyl carrier protein + Dodecanoly-phosphate (n-C12:0)  (cytosol)
   Genes: WP_090844766.1 or (WP_090844766.1 and WP_090845058.1)

3. Acyl-phosphate:glycerol-3-phosphate acyltransferase (C12:0) (APG3PAT120)
   Dodecanoly-phosphate (n-C12:0) + Glycerol 3-phosphate => 1-dodecanoyl-sn-glycerol 3-phosphate + H+ + Phosphate  (cytosol)
   Genes: WP_090848667.1

4. 1-tetradecanoyl-sn-glycerol 3-phosphate O-acyltransferase (n-C12:0) (AGPAT120), EC 2.3.1.51
   1-dodecanoyl-sn-glycerol 3-phosphate + Dodecanoyl-ACP (n-C12:0ACP) => Acyl carrier protein + 1,2-didodecanoyl-sn-glycerol 3-phosphate  (cytosol)
   Genes: WP_090845024.1

5. CDP-diacylglycerol synthetase (n-C12:0) (DASYN120), EC 2.7.7.41
   CTP + H+ + 1,2-didodecanoyl-sn-glycerol 3-phosphate => CDP-1,2-didodecanoylglycerol + Diphosphate  (cytosol)
   Genes: WP_090846155.1

6. Phosphatidylglycerol synthase (n-C12:0) (PGSA120), EC 2.7.8.5
   CDP-1,2-didodecanoylglycerol + Glycerol 3-phosphate => CMP + H+ + Phosphatidylglycerophosphate (didodecanoyl, n-C12:0)  (cytosol)
   Genes: WP_090847925.1

7. Phosphatidylglycerol phosphate phosphatase (n-C14:0) (PGPP120), EC 3.1.3.27
   H2O + Phosphatidylglycerophosphate (didodecanoyl, n-C12:0) => Phosphatidylglycerol (didodecanoyl, n-C12:0) + Phosphate  (cytosol)
   Genes: WP_090847350.1

8. Acyl-(acyl carrier protein):phosphate acyltransferase (C14:0) (ACPPAT140)
   H+ + Myristoyl-ACP (n-C14:0ACP) + Phosphate => Acyl carrier protein + Tetradecanoyl-phosphate (n-C14:0)  (cytosol)
   Genes: WP_090844766.1 or (WP_090844766.1 and WP_090845058.1)

9. Acyl-phosphate:glycerol-3-phosphate acyltransferase (C14:0) (APG3PAT140)
   Glycerol 3-phosphate + Tetradecanoyl-phosphate (n-C14:0) => 1-tetradecanoyl-sn-glycerol 3-phosphate + H+ + Phosphate  (cytosol)
   Genes: WP_090848667.1

10. 1-tetradecanoyl-sn-glycerol 3-phosphate O-acyltransferase (n-C14:0) (AGPAT140), EC 2.3.1.51
   1-tetradecanoyl-sn-glycerol 3-phosphate + Myristoyl-ACP (n-C14:0ACP) => Acyl carrier protein + 1,2-ditetradecanoyl-sn-glycerol 3-phosphate  (cytosol)
   Genes: WP_090845024.1

11. CDP-diacylglycerol synthetase (n-C14:0) (DASYN140), EC 2.7.7.41
   CTP + H+ + 1,2-ditetradecanoyl-sn-glycerol 3-phosphate => CDP-1,2-ditetradecanoylglycerol + Diphosphate  (cytosol)
   Genes: WP_090846155.1

12. Phosphatidylglycerol synthase (n-C14:0) (PGSA140)
   CDP-1,2-ditetradecanoylglycerol + Glycerol 3-phosphate => CMP + H+ + Phosphatidylglycerophosphate (ditetradecanoyl, n-C14:0)  (cytosol)
   Genes: WP_090847925.1

13. Phosphatidylglycerol phosphate phosphatase (n-C14:0) (PGPP140)
   H2O + Phosphatidylglycerophosphate (ditetradecanoyl, n-C14:0) => Phosphatidylglycerol (ditetradecanoyl, n-C14:0) + Phosphate  (cytosol)

14. Acyl-(acyl carrier protein):phosphate acyltransferase (C14:1) (ACPPAT141)
   H+ + Phosphate + Cis-tetradec-7-enoyl-[acyl-carrier protein] (n-C14:1) => Acyl carrier protein + Tetradecanoyl-phosphate (n-C14:1)  (cytosol)
   Genes: WP_090844766.1 or (WP_090844766.1 and WP_090845058.1)

15. Acyl-phosphate:glycerol-3-phosphate acyltransferase (C14:1) (APG3PAT141)
   Glycerol 3-phosphate + Tetradecanoyl-phosphate (n-C14:1) => 1-tetradec-7-enoyl-sn-glycerol 3-phosphate + H+ + Phosphate  (cytosol)
   Genes: WP_090848667.1

16. 1-tetradec-7-enoyl-sn-glycerol 3-phosphate O-acyltransferase (n-C14:1) (AGPAT141), EC 2.3.1.51
   1-tetradec-7-enoyl-sn-glycerol 3-phosphate + Cis-tetradec-7-enoyl-[acyl-carrier protein] (n-C14:1) => Acyl carrier protein + 1,2-ditetradec-7-enoyl-sn-glycerol 3-phosphate  (cytosol)
   Genes: WP_090845024.1

17. CDP-diacylglycerol synthetase (n-C14:1) (DASYN141), EC 2.7.7.41
   CTP + H+ + 1,2-ditetradec-7-enoyl-sn-glycerol 3-phosphate => CDP-1,2-ditetradec-7-enoylglycerol + Diphosphate  (cytosol)
   Genes: WP_090846155.1

18. Phosphatidylglycerol synthase (n-C14:1) (PGSA141)
   CDP-1,2-ditetradec-7-enoylglycerol + Glycerol 3-phosphate => CMP + H+ + Phosphatidylglycerophosphate (ditetradec-7-enoyl, n-C14:1)  (cytosol)
   Genes: WP_090847925.1

19. Phosphatidylglycerol phosphate phosphatase (n-C14:1) (PGPP141)
   H2O + Phosphatidylglycerophosphate (ditetradec-7-enoyl, n-C14:1) => Phosphatidylglycerol (ditetradec-7-enoyl, n-C14:1) + Phosphate  (cytosol)

20. Acyl-(acyl carrier protein):phosphate acyltransferase (C16:0) (ACPPAT160)
   H+ + Palmitoyl-ACP (n-C16:0ACP) + Phosphate => Acyl carrier protein + Hexadecanoyl-phosphate (n-C16:0)  (cytosol)
   Genes: WP_090844766.1 or (WP_090844766.1 and WP_090845058.1)

21. Acyl-phosphate:glycerol-3-phosphate acyltransferase (C16:0) (APG3PAT160)
   Glycerol 3-phosphate + Hexadecanoyl-phosphate (n-C16:0) => 1-hexadecanoyl-sn-glycerol 3-phosphate + H+ + Phosphate  (cytosol)
   Genes: WP_090848667.1

22. 1-hexadecanoyl-sn-glycerol 3-phosphate O-acyltransferase (n-C16:0) (AGPAT160), EC 2.3.1.51
   1-hexadecanoyl-sn-glycerol 3-phosphate + Palmitoyl-ACP (n-C16:0ACP) => Acyl carrier protein + 1,2-dihexadecanoyl-sn-glycerol 3-phosphate  (cytosol)
   Genes: WP_090845024.1

23. CDP-diacylglycerol synthetase (n-C16:0) (DASYN160), EC 2.7.7.41
   CTP + H+ + 1,2-dihexadecanoyl-sn-glycerol 3-phosphate => CDP-1,2-dihexadecanoylglycerol + Diphosphate  (cytosol)
   Genes: WP_090846155.1

24. Phosphatidylglycerol synthase (n-C16:0) (PGSA160), EC 2.7.8.5
   CDP-1,2-dihexadecanoylglycerol + Glycerol 3-phosphate => CMP + H+ + Phosphatidylglycerophosphate (dihexadecanoyl, n-C16:0)  (cytosol)
   Genes: WP_090847925.1

25. Phosphatidylglycerol phosphate phosphatase (n-C16:0) (PGPP160), EC 3.1.3.27
   H2O + Phosphatidylglycerophosphate (dihexadecanoyl, n-C16:0) => Phosphatidylglycerol (dihexadecanoyl, n-C16:0) + Phosphate  (cytosol)
   Genes: WP_090847350.1

26. Phosphatidylserine syntase (n-C16:0) (PSSA160), EC 2.7.8.8
   CDP-1,2-dihexadecanoylglycerol + L-Serine => CMP + H+ + Phosphatidylserine (dihexadecanoyl, n-C16:0)  (cytosol)

27. Phosphatidylserine decarboxylase (n-C16:0) (PSD160), EC 4.1.1.65
   H+ + Phosphatidylserine (dihexadecanoyl, n-C16:0) => CO2 + Phosphatidylethanolamine (dihexadecanoyl, n-C16:0)  (cytosol)

28. Acyl-(acyl carrier protein):phosphate acyltransferase (C16:1) (ACPPAT161)
   H+ + Cis-hexadec-9-enoyl-[acyl-carrier protein] (n-C16:1) + Phosphate => Acyl carrier protein + Hexadecanoyl-phosphate (n-C16:1)  (cytosol)
   Genes: WP_090844766.1 or (WP_090844766.1 and WP_090845058.1)

29. Acyl-phosphate:glycerol-3-phosphate acyltransferase (C16:1) (APG3PAT161)
   Glycerol 3-phosphate + Hexadecanoyl-phosphate (n-C16:1) => 1-hexadec-9-enoyl-sn-glycerol 3-phosphate + H+ + Phosphate  (cytosol)
   Genes: WP_090848667.1

30. 1-hexadec-7-enoyl-sn-glycerol 3-phosphate O-acyltransferase (n-C16:1) (AGPAT161), EC 2.3.1.51
   1-hexadec-9-enoyl-sn-glycerol 3-phosphate + Cis-hexadec-9-enoyl-[acyl-carrier protein] (n-C16:1) => Acyl carrier protein + 1,2-dihexadec-9-enoyl-sn-glycerol 3-phosphate  (cytosol)
   Genes: WP_090845024.1

31. CDP-diacylglycerol synthetase (n-C16:1) (DASYN161), EC 2.7.7.41
   CTP + H+ + 1,2-dihexadec-9-enoyl-sn-glycerol 3-phosphate => CDP-1,2-dihexadec-9-enoylglycerol + Diphosphate  (cytosol)
   Genes: WP_090846155.1

32. Phosphatidylglycerol synthase (n-C16:1) (PGSA161), EC 2.7.8.5
   CDP-1,2-dihexadec-9-enoylglycerol + Glycerol 3-phosphate => CMP + H+ + Phosphatidylglycerophosphate (dihexadec-9-enoyl, n-C16:1)  (cytosol)
   Genes: WP_090847925.1

33. Phosphatidylglycerol phosphate phosphatase (n-C16:1) (PGPP161), EC 3.1.3.27
   H2O + Phosphatidylglycerophosphate (dihexadec-9-enoyl, n-C16:1) => Phosphatidylglycerol (dihexadec-9-enoyl, n-C16:1) + Phosphate  (cytosol)
   Genes: WP_090847350.1

34. Acyl-(acyl carrier protein):phosphate acyltransferase (C18:0) (ACPPAT180)
   H+ + Octadecanoyl-ACP (n-C18:0ACP) + Phosphate => Acyl carrier protein + Octadecanoyl-phosphate (n-C18:0)  (cytosol)
   Genes: WP_090844766.1 or (WP_090844766.1 and WP_090845058.1)

35. Acyl-phosphate:glycerol-3-phosphate acyltransferase (C18:0) (APG3PAT180)
   Glycerol 3-phosphate + Octadecanoyl-phosphate (n-C18:0) => 1-octadecanoyl-sn-glycerol 3-phosphate + H+ + Phosphate  (cytosol)
   Genes: WP_090848667.1

36. 1-octadecanoyl-sn-glycerol 3-phosphate O-acyltransferase (n-C18:0) (AGPAT180), EC 2.3.1.51
   1-octadecanoyl-sn-glycerol 3-phosphate + Octadecanoyl-ACP (n-C18:0ACP) => Acyl carrier protein + 1,2-dioctadecanoyl-sn-glycerol 3-phosphate  (cytosol)
   Genes: WP_090845024.1

37. CDP-diacylglycerol synthetase (n-C18:0) (DASYN180), EC 2.7.7.41
   CTP + H+ + 1,2-dioctadecanoyl-sn-glycerol 3-phosphate => CDP-1,2-dioctadecanoylglycerol + Diphosphate  (cytosol)
   Genes: WP_090846155.1

38. Phosphatidylglycerol synthase (n-C18:0) (PGSA180), EC 2.7.8.5
   CDP-1,2-dioctadecanoylglycerol + Glycerol 3-phosphate => CMP + H+ + Phosphatidylglycerophosphate (dioctadecanoyl, n-C18:0)  (cytosol)
   Genes: WP_090847925.1

39. Phosphatidylglycerol phosphate phosphatase (n-C18:0) (PGPP180), EC 3.1.3.27
   H2O + Phosphatidylglycerophosphate (dioctadecanoyl, n-C18:0) => Phosphatidylglycerol (dioctadecanoyl, n-C18:0) + Phosphate  (cytosol)
   Genes: WP_090847350.1

40. Phosphatidylserine syntase (n-C18:0) (PSSA180), EC 2.7.8.8
   CDP-1,2-dioctadecanoylglycerol + L-Serine => CMP + H+ + Phosphatidylserine (dioctadecanoyl, n-C18:0)  (cytosol)

41. Phosphatidylserine decarboxylase (n-C18:0) (PSD180), EC 4.1.1.65
   H+ + Phosphatidylserine (dioctadecanoyl, n-C18:0) => CO2 + Phosphatidylethanolamine (dioctadecanoyl, n-C18:0)  (cytosol)

42. Acyl-(acyl carrier protein):phosphate acyltransferase (C18:1) (ACPPAT181)
   H+ + Cis-octadec-11-enoyl-[acyl-carrier protein] (n-C18:1) + Phosphate => Acyl carrier protein + Octadecanoyl-phosphate (n-C18:1)  (cytosol)
   Genes: WP_090844766.1 or (WP_090844766.1 and WP_090845058.1)

43. Acyl-phosphate:glycerol-3-phosphate acyltransferase (C18:1) (APG3PAT181)
   Glycerol 3-phosphate + Octadecanoyl-phosphate (n-C18:1) => 1-octadec-11-enoyl-sn-glycerol 3-phosphate + H+ + Phosphate  (cytosol)
   Genes: WP_090848667.1

44. 1-octadec-7-enoyl-sn-glycerol 3-phosphate O-acyltransferase (n-C18:1) (AGPAT181), EC 2.3.1.51
   1-octadec-11-enoyl-sn-glycerol 3-phosphate + Cis-octadec-11-enoyl-[acyl-carrier protein] (n-C18:1) => Acyl carrier protein + 1,2-dioctadec-11-enoyl-sn-glycerol 3-phosphate  (cytosol)
   Genes: WP_090845024.1

45. CDP-diacylglycerol synthetase (n-C18:1) (DASYN181), EC 2.7.7.41
   CTP + H+ + 1,2-dioctadec-11-enoyl-sn-glycerol 3-phosphate => CDP-1,2-dioctadec-11-enoylglycerol + Diphosphate  (cytosol)
   Genes: WP_090846155.1

46. Phosphatidylglycerol synthase (n-C18:1) (PGSA181), EC 2.7.8.5
   CDP-1,2-dioctadec-11-enoylglycerol + Glycerol 3-phosphate => CMP + H+ + Phosphatidylglycerophosphate (dioctadec-11-enoyl, n-C18:1)  (cytosol)
   Genes: WP_090847925.1

47. Phosphatidylglycerol phosphate phosphatase (n-C18:1) (PGPP181), EC 3.1.3.27
   H2O + Phosphatidylglycerophosphate (dioctadec-11-enoyl, n-C18:1) => Phosphatidylglycerol (dioctadec-11-enoyl, n-C18:1) + Phosphate  (cytosol)
   Genes: WP_090847350.1

48. Diacylglycerol kinase (n-C12:0) (DAGK120)
   1,2-Diacyl-sn-glycerol (didodecanoyl, n-C12:0) + ATP => ADP + H+ + 1,2-didodecanoyl-sn-glycerol 3-phosphate  (cytosol)

49. Diacylglycerol kinase (n-C14:0) (DAGK140)
   1,2-Diacyl-sn-glycerol (ditetradecanoyl, n-C14:0) + ATP => ADP + H+ + 1,2-ditetradecanoyl-sn-glycerol 3-phosphate  (cytosol)

50. Diacylglycerol kinase (n-C14:1) (DAGK141)
   1,2-Diacyl-sn-glycerol (ditetradec-7-enoyl, n-C14:1) + ATP => ADP + H+ + 1,2-ditetradec-7-enoyl-sn-glycerol 3-phosphate  (cytosol)

51. Diacylglycerol kinase (n-C16:0) (DAGK160), EC 2.7.1.107
   1,2-Diacyl-sn-glycerol (dihexadecanoyl, n-C16:0) + ATP => ADP + H+ + 1,2-dihexadecanoyl-sn-glycerol 3-phosphate  (cytosol)

52. Diacylglycerol kinase (n-C16:1) (DAGK161)
   1,2-Diacyl-sn-glycerol (dihexadec-9-enoyl, n-C16:1) + ATP => ADP + H+ + 1,2-dihexadec-9-enoyl-sn-glycerol 3-phosphate  (cytosol)

53. Diacylglycerol kinase (n-C18:0) (DAGK180)
   1,2-Diacyl-sn-glycerol (dioctadecanoyl, n-C18:0) + ATP => ADP + H+ + 1,2-dioctadecanoyl-sn-glycerol 3-phosphate  (cytosol)

54. Diacylglycerol kinase (n-C18:1) (DAGK181)
   1,2-Diacyl-sn-glycerol (dioctadec-11-enoyl, n-C18:1) + ATP => ADP + H+ + 1,2-dioctadec-11-enoyl-sn-glycerol 3-phosphate  (cytosol)

55. Lysophospholipase L2 (2-acylglycerophosphotidate, n-C12:0) (LPLIPAL2A120), EC 3.1.1.5
   2-dodecanoyl-sn-glycerol 3-phosphate + H2O => Dodecanoate (n-C12:0) + Glycerol 3-phosphate + 2 H+  (cytosol)
   Genes: WP_090846507.1

56. 2-acyl-glycerophospho-ethanolamine acyltransferase (n-C12:0) (2AGPEAT120)
   2-Acyl-sn-glycero-3-phosphoethanolamine (n-C12:0) + ATP + Dodecanoate (n-C12:0) => AMP + Phosphatidylethanolamine (didodecanoyl, n-C12:0) + Diphosphate  (cytosol)

57. Glycerol-3-phosphate dehydrogenase (NAD) (G3PD1), EC 1.1.1.94
   Glycerol 3-phosphate + NAD+ <=> Dihydroxyacetone phosphate + H+ + NADH  (cytosol)
   Genes: WP_090846696.1

58. Lysophospholipase L2 (2-acylglycerophosphotidate, n-C14:0) (LPLIPAL2A140), EC 3.1.1.5
   2-tetradecanoyl-sn-glycerol 3-phosphate + H2O => Glycerol 3-phosphate + 2 H+ + Tetradecanoate (n-C14:0)  (cytosol)
   Genes: WP_090846507.1

59. 2-acyl-glycerophospho-ethanolamine acyltransferase (n-C14:0) (2AGPEAT140)
   2-Acyl-sn-glycero-3-phosphoethanolamine (n-C14:0) + ATP + Tetradecanoate (n-C14:0) => AMP + Phosphatidylethanolamine (ditetradecanoyl, n-C14:0) + Diphosphate  (cytosol)

60. 2-acyl-glycerophospho-glycerol acyltransferase (n-C14:0) (2AGPGAT140)
   2-Acyl-sn-glycero-3-phosphoglycerol (n-C14:0) + ATP + Tetradecanoate (n-C14:0) => AMP + Phosphatidylglycerol (ditetradecanoyl, n-C14:0) + Diphosphate  (cytosol)

61. Lysophospholipase L2 (2-acylglycerophosphotidate, n-C16:0) (LPLIPAL2A160), EC 3.1.1.5
   2-hexadecanoyl-sn-glycerol 3-phosphate + H2O => Glycerol 3-phosphate + 2 H+ + Hexadecanoate (n-C16:0)  (cytosol)
   Genes: WP_090846507.1

62. Lysophospholipase L2 (2-acylglycerophosphotidate, n-C16:1) (LPLIPAL2A161)
   2-hexadec-9-enoyl-sn-glycerol 3-phosphate + H2O => Glycerol 3-phosphate + 2 H+ + Hexadecenoate (n-C16:1)  (cytosol)
   Genes: WP_090846507.1

63. 2-acyl-glycerophospho-ethanolamine acyltransferase (n-C16:1) (2AGPEAT161)
   2-Acyl-sn-glycero-3-phosphoethanolamine (n-C16:1) + ATP + Hexadecenoate (n-C16:1) => AMP + Phosphatidylethanolamine (dihexadec-9enoyl, n-C16:1) + Diphosphate  (cytosol)

64. Lysophospholipase L2 (2-acylglycerophosphotidate, n-C18:0) (LPLIPAL2A180), EC 3.1.1.5
   2-octadecanoyl-sn-glycerol 3-phosphate + H2O => Glycerol 3-phosphate + 2 H+ + Octadecanoate (n-C18:0)  (cytosol)
   Genes: WP_090846507.1

65. Lysophospholipase L2 (2-acylglycerophosphotidate, n-C18:1) (LPLIPAL2A181)
   2-octadec-11-enoyl-sn-glycerol 3-phosphate + H2O => Glycerol 3-phosphate + 2 H+ + Octadecenoate (n-C18:1)  (cytosol)
   Genes: WP_090846507.1

66. 2-acyl-glycerophospho-ethanolamine acyltransferase (n-C18:1) (2AGPEAT181)
   2-Acyl-sn-glycero-3-phosphoethanolamine (n-C18:1) + ATP + Octadecenoate (n-C18:1) => AMP + Phosphatidylethanolamine (dioctadec-11-enoyl, n-C18:1) + Diphosphate  (cytosol)

67. Lysophospholipase L2 (2-acylglycerophosphoethanolamine, n-C16:0) (LPLIPAL2E160), EC 3.1.1.5
   2-Acyl-sn-glycero-3-phosphoethanolamine (n-C16:0) + H2O => Sn-Glycero-3-phosphoethanolamine + H+ + Hexadecanoate (n-C16:0)  (cytosol)
   Genes: WP_090846507.1

68. Glycerophosphodiester phosphodiesterase (Glycerophosphoethanolamine) (GPDDA2), EC 3.1.4.46
   Sn-Glycero-3-phosphoethanolamine + H2O => Ethanolamine + Glycerol 3-phosphate + H+  (cytosol)
   Genes: WP_090848320.1

69. Lysophospholipase L2 (2-acylglycerophosphoethanolamine, n-C18:0) (LPLIPAL2E180), EC 3.1.1.5
   2-Acyl-sn-glycero-3-phosphoethanolamine (n-C18:0) + H2O => Sn-Glycero-3-phosphoethanolamine + H+ + Octadecanoate (n-C18:0)  (cytosol)
   Genes: WP_090846507.1

70. Phosphatidylglycerol phosphate phosphatase (periplasm, n-C14:0) (PGPP120pp), EC 3.1.3.27
   H2O + Phosphatidylglycerophosphate (didodecanoyl, n-C12:0) => Phosphatidylglycerol (didodecanoyl, n-C12:0) + Phosphate  (periplasm)
   Genes: WP_090847350.1

71. Cardiolipin synthase (periplasmic, n-C12:0) (CLPNS120pp)
   2 Phosphatidylglycerol (didodecanoyl, n-C12:0) <=> Cardiolipin (tetradodecanoyl, n-C12:0) + Glycerol  (periplasm)
   Genes: WP_090848378.1

72. Cardiolipin hydrolase (periplasm, n-C12:0) (CLPNH120pp)
   Cardiolipin (tetradodecanoyl, n-C12:0) + H2O => H+ + 1,2-didodecanoyl-sn-glycerol 3-phosphate + Phosphatidylglycerol (didodecanoyl, n-C12:0)  (periplasm)

73. Phosphatidate phosphatase (periplasmic, n-C12:0) (PAPA120pp)
   H2O + 1,2-didodecanoyl-sn-glycerol 3-phosphate => 1,2-Diacyl-sn-glycerol (didodecanoyl, n-C12:0) + Phosphate  (periplasm)

74. Phospholipase A1 (phosphatidate, n-C12:0) (periplasm) (PLIPA1A120pp), EC 3.1.1.32
   H2O + 1,2-didodecanoyl-sn-glycerol 3-phosphate => 2-dodecanoyl-sn-glycerol 3-phosphate + Dodecanoate (n-C12:0)  (periplasm)

75. Phospholipase A2 (phosphatidate, n-C12:0) (periplasm) (PLIPA2A120pp), EC 3.1.1.4
   H2O + 1,2-didodecanoyl-sn-glycerol 3-phosphate => 1-dodecanoyl-sn-glycerol 3-phosphate + Dodecanoate (n-C12:0) + H+  (periplasm)

76. Lysophospholipase L1 (2-acylglycerophosphotidate, n-C12:0) (periplasm) (LPLIPAL1A120pp), EC 3.1.1.5
   1-dodecanoyl-sn-glycerol 3-phosphate + H2O => Dodecanoate (n-C12:0) + Glycerol 3-phosphate + H+  (periplasm)

77. Cardiolipin synthase (periplasmic, n-C14:0) (CLPNS140pp)
   2 Phosphatidylglycerol (ditetradecanoyl, n-C14:0) <=> Cardiolipin (tetratetradecanoyl, n-C14:0) + Glycerol  (periplasm)
   Genes: WP_090848378.1

78. Cardiolipin hydrolase (periplasm, n-C14:0) (CLPNH140pp)
   Cardiolipin (tetratetradecanoyl, n-C14:0) + H2O => H+ + 1,2-ditetradecanoyl-sn-glycerol 3-phosphate + Phosphatidylglycerol (ditetradecanoyl, n-C14:0)  (periplasm)

79. Phosphatidate phosphatase (periplasmic, n-C14:0) (PAPA140pp)
   H2O + 1,2-ditetradecanoyl-sn-glycerol 3-phosphate => 1,2-Diacyl-sn-glycerol (ditetradecanoyl, n-C14:0) + Phosphate  (periplasm)

80. Phospholipase A1 (phosphatidate, n-C14:0) (periplasm) (PLIPA1A140pp), EC 3.1.1.32
   H2O + 1,2-ditetradecanoyl-sn-glycerol 3-phosphate => 2-tetradecanoyl-sn-glycerol 3-phosphate + Tetradecanoate (n-C14:0)  (periplasm)

81. Phospholipase A1 (phosphatidylglycerol, n-C14:0) (periplasm) (PLIPA1G140pp)
   H2O + Phosphatidylglycerol (ditetradecanoyl, n-C14:0) => 2-Acyl-sn-glycero-3-phosphoglycerol (n-C14:0) + H+ + Tetradecanoate (n-C14:0)  (periplasm)

82. Cardiolipin synthase (periplasmic, n-C14:1) (CLPNS141pp)
   2 Phosphatidylglycerol (ditetradec-7-enoyl, n-C14:1) <=> Cardiolipin (tetratetradec-7-enoyl, n-C14:1) + Glycerol  (periplasm)
   Genes: WP_090848378.1

83. Cardiolipin hydrolase (periplasm, n-C14:1) (CLPNH141pp)
   Cardiolipin (tetratetradec-7-enoyl, n-C14:1) + H2O => H+ + 1,2-ditetradec-7-enoyl-sn-glycerol 3-phosphate + Phosphatidylglycerol (ditetradec-7-enoyl, n-C14:1)  (periplasm)

84. Phosphatidate phosphatase (periplasmic, n-C14:1) (PAPA141pp)
   H2O + 1,2-ditetradec-7-enoyl-sn-glycerol 3-phosphate => 1,2-Diacyl-sn-glycerol (ditetradec-7-enoyl, n-C14:1) + Phosphate  (periplasm)

85. Phospholipase A2 (phosphatidate, n-C14:1) (periplasm) (PLIPA2A141pp), EC 3.1.1.4
   H2O + 1,2-ditetradec-7-enoyl-sn-glycerol 3-phosphate => 1-tetradec-7-enoyl-sn-glycerol 3-phosphate + H+ + Tetradecenoate (n-C14:1)  (periplasm)

86. Lysophospholipase L1 (2-acylglycerophosphotidate, n-C14:1) (periplasm) (LPLIPAL1A141pp), EC 3.1.1.5
   1-tetradec-7-enoyl-sn-glycerol 3-phosphate + H2O => Glycerol 3-phosphate + H+ + Tetradecenoate (n-C14:1)  (periplasm)

87. Cardiolipin synthase (periplasmic, n-C16:0) (CLPNS160pp)
   2 Phosphatidylglycerol (dihexadecanoyl, n-C16:0) <=> Cardiolipin (tetrahexadecanoyl, n-C16:0) + Glycerol  (periplasm)
   Genes: WP_090848378.1

88. Cardiolipin hydrolase (periplasm, n-C16:0) (CLPNH160pp)
   Cardiolipin (tetrahexadecanoyl, n-C16:0) + H2O => H+ + 1,2-dihexadecanoyl-sn-glycerol 3-phosphate + Phosphatidylglycerol (dihexadecanoyl, n-C16:0)  (periplasm)

89. Phosphatidate phosphatase (periplasmic, n-C16:0) (PAPA160pp), EC 3.1.3.4
   H2O + 1,2-dihexadecanoyl-sn-glycerol 3-phosphate => 1,2-Diacyl-sn-glycerol (dihexadecanoyl, n-C16:0) + Phosphate  (periplasm)

90. Phospholipase A1 (phosphatidate, n-C16:0) (periplasm) (PLIPA1A160pp), EC 3.1.1.32
   H2O + 1,2-dihexadecanoyl-sn-glycerol 3-phosphate => 2-hexadecanoyl-sn-glycerol 3-phosphate + Hexadecanoate (n-C16:0)  (periplasm)

91. Cardiolipin synthase (periplasmic, n-C16:1) (CLPNS161pp)
   2 Phosphatidylglycerol (dihexadec-9-enoyl, n-C16:1) <=> Cardiolipin (tetrahexadec-9-enoyl, n-C16:1) + Glycerol  (periplasm)
   Genes: WP_090848378.1

92. Cardiolipin hydrolase (periplasm, n-C16:1) (CLPNH161pp)
   Cardiolipin (tetrahexadec-9-enoyl, n-C16:1) + H2O => H+ + 1,2-dihexadec-9-enoyl-sn-glycerol 3-phosphate + Phosphatidylglycerol (dihexadec-9-enoyl, n-C16:1)  (periplasm)

93. Phosphatidate phosphatase (periplasmic, n-C16:1) (PAPA161pp)
   H2O + 1,2-dihexadec-9-enoyl-sn-glycerol 3-phosphate => 1,2-Diacyl-sn-glycerol (dihexadec-9-enoyl, n-C16:1) + Phosphate  (periplasm)

94. Phospholipase A1 (phosphatidate, n-C16:1) (periplasm) (PLIPA1A161pp)
   H2O + 1,2-dihexadec-9-enoyl-sn-glycerol 3-phosphate => 2-hexadec-9-enoyl-sn-glycerol 3-phosphate + Hexadecenoate (n-C16:1)  (periplasm)

95. Cardiolipin synthase (periplasmic, n-C18:0) (CLPNS180pp)
   2 Phosphatidylglycerol (dioctadecanoyl, n-C18:0) <=> Cardiolipin (tetraoctadecanoyl, n-C18:0) + Glycerol  (periplasm)
   Genes: WP_090848378.1

96. Cardiolipin hydrolase (periplasm, n-C18:0) (CLPNH180pp)
   Cardiolipin (tetraoctadecanoyl, n-C18:0) + H2O => H+ + 1,2-dioctadecanoyl-sn-glycerol 3-phosphate + Phosphatidylglycerol (dioctadecanoyl, n-C18:0)  (periplasm)

97. Phosphatidate phosphatase (periplasmic, n-C18:0) (PAPA180pp)
   H2O + 1,2-dioctadecanoyl-sn-glycerol 3-phosphate => 1,2-Diacyl-sn-glycerol (dioctadecanoyl, n-C18:0) + Phosphate  (periplasm)

98. Phospholipase A1 (phosphatidate, n-C18:0) (periplasm) (PLIPA1A180pp), EC 3.1.1.32
   H2O + 1,2-dioctadecanoyl-sn-glycerol 3-phosphate => 2-octadecanoyl-sn-glycerol 3-phosphate + Octadecanoate (n-C18:0)  (periplasm)

99. Cardiolipin synthase (periplasmic, n-C18:1) (CLPNS181pp)
   2 Phosphatidylglycerol (dioctadec-11-enoyl, n-C18:1) <=> Cardiolipin (tetraoctadec-11-enoyl, n-C18:1) + Glycerol  (periplasm)
   Genes: WP_090848378.1

100. Cardiolipin hydrolase (periplasm, n-C18:1) (CLPNH181pp)
   Cardiolipin (tetraoctadec-11-enoyl, n-C18:1) + H2O => H+ + 1,2-dioctadec-11-enoyl-sn-glycerol 3-phosphate + Phosphatidylglycerol (dioctadec-11-enoyl, n-C18:1)  (periplasm)

101. Phosphatidate phosphatase (periplasmic, n-C18:1) (PAPA181pp)
   H2O + 1,2-dioctadec-11-enoyl-sn-glycerol 3-phosphate => 1,2-Diacyl-sn-glycerol (dioctadec-11-enoyl, n-C18:1) + Phosphate  (periplasm)

102. Phospholipase A1 (phosphatidate, n-C18:1) (periplasm) (PLIPA1A181pp)
   H2O + 1,2-dioctadec-11-enoyl-sn-glycerol 3-phosphate => 2-octadec-11-enoyl-sn-glycerol 3-phosphate + Octadecenoate (n-C18:1)  (periplasm)

103. Phosphatidylglycerol phosphate phosphatase (periplasm, n-C14:0) (PGPP140pp)
   H2O + Phosphatidylglycerophosphate (ditetradecanoyl, n-C14:0) => Phosphatidylglycerol (ditetradecanoyl, n-C14:0) + Phosphate  (periplasm)

104. Phosphatidylglycerol phosphate phosphatase (periplasm, n-C14:1) (PGPP141pp)
   H2O + Phosphatidylglycerophosphate (ditetradec-7-enoyl, n-C14:1) => Phosphatidylglycerol (ditetradec-7-enoyl, n-C14:1) + Phosphate  (periplasm)

105. Phosphatidylglycerol phosphate phosphatase (periplasm, n-C16:0) (PGPP160pp), EC 3.1.3.27
   H2O + Phosphatidylglycerophosphate (dihexadecanoyl, n-C16:0) => Phosphatidylglycerol (dihexadecanoyl, n-C16:0) + Phosphate  (periplasm)
   Genes: WP_090847350.1

106. Phosphatidylglycerol phosphate phosphatase (periplasm, n-C16:1) (PGPP161pp), EC 3.1.3.27
   H2O + Phosphatidylglycerophosphate (dihexadec-9-enoyl, n-C16:1) => Phosphatidylglycerol (dihexadec-9-enoyl, n-C16:1) + Phosphate  (periplasm)
   Genes: WP_090847350.1

107. Phosphatidylglycerol phosphate phosphatase (periplasm, n-C18:0) (PGPP180pp), EC 3.1.3.27
   H2O + Phosphatidylglycerophosphate (dioctadecanoyl, n-C18:0) => Phosphatidylglycerol (dioctadecanoyl, n-C18:0) + Phosphate  (periplasm)
   Genes: WP_090847350.1

108. Phosphatidylglycerol phosphate phosphatase (periplasm, n-C18:1) (PGPP181pp), EC 3.1.3.27
   H2O + Phosphatidylglycerophosphate (dioctadec-11-enoyl, n-C18:1) => Phosphatidylglycerol (dioctadec-11-enoyl, n-C18:1) + Phosphate  (periplasm)
   Genes: WP_090847350.1

109. Phospholipase A1 (phosphatidylethanolamine, n-C12:0) (periplasm) (PLIPA1E120pp)
   H2O + Phosphatidylethanolamine (didodecanoyl, n-C12:0) => 2-Acyl-sn-glycero-3-phosphoethanolamine (n-C12:0) + Dodecanoate (n-C12:0) + H+  (periplasm)

110. Phospholipase A1 (phosphatidylethanolamine, n-C14:0) (periplasm) (PLIPA1E140pp)
   H2O + Phosphatidylethanolamine (ditetradecanoyl, n-C14:0) => 2-Acyl-sn-glycero-3-phosphoethanolamine (n-C14:0) + H+ + Tetradecanoate (n-C14:0)  (periplasm)

111. Phospholipase A1 (phosphatidylethanolamine, n-C14:1) (periplasm) (PLIPA1E141pp)
   H2O + Phosphatidylethanolamine (ditetradec-7-enoyl, n-C14:1) => 2-Acyl-sn-glycero-3-phosphoethanolamine (n-C14:1) + H+ + Tetradecenoate (n-C14:1)  (periplasm)

112. Phospholipase A1 (phosphatidylethanolamine, n-C16:0) (periplasm) (PLIPA1E160pp), EC 3.1.1.32
   H2O + Phosphatidylethanolamine (dihexadecanoyl, n-C16:0) => 2-Acyl-sn-glycero-3-phosphoethanolamine (n-C16:0) + H+ + Hexadecanoate (n-C16:0)  (periplasm)

113. Phospholipase A1 (phosphatidylethanolamine, n-C16:1) (periplasm) (PLIPA1E161pp)
   H2O + Phosphatidylethanolamine (dihexadec-9enoyl, n-C16:1) => 2-Acyl-sn-glycero-3-phosphoethanolamine (n-C16:1) + H+ + Hexadecenoate (n-C16:1)  (periplasm)

114. Phospholipase A1 (phosphatidylethanolamine, n-C18:0) (periplasm) (PLIPA1E180pp), EC 3.1.1.32
   H2O + Phosphatidylethanolamine (dioctadecanoyl, n-C18:0) => 2-Acyl-sn-glycero-3-phosphoethanolamine (n-C18:0) + H+ + Octadecanoate (n-C18:0)  (periplasm)

115. Phospholipase A1 (phosphatidylethanolamine, n-C18:1) (periplasm) (PLIPA1E181pp)
   H2O + Phosphatidylethanolamine (dioctadec-11-enoyl, n-C18:1) => 2-Acyl-sn-glycero-3-phosphoethanolamine (n-C18:1) + H+ + Octadecenoate (n-C18:1)  (periplasm)

Genes: WP_090844766.1, WP_090845058.1, WP_090845024.1, WP_090848667.1, WP_090848378.1, WP_090846155.1, WP_090846696.1, WP_090848320.1, WP_090846507.1, WP_090847350.1, WP_090847925.1